Purine nucleoside salvage in Chloroflexus aggregans DSM 9485

Class: Purine metabolism. Proteins placed by automatic annotation (unreviewed entries).

Member: purine-nucleoside phosphorylase (EC 2.4.2.1). Genes: Cagg_0762 (B8G553)
  a purine 2'-deoxy-D-ribonucleoside + phosphate = a purine nucleobase + 2-deoxy-alpha-D-ribose 1-phosphate [RHEA:36431]
